Heme O biosynthesis in Gordonia crocea

Class: Porphyrin-containing compound metabolism. Proteins placed by automatic annotation (unreviewed entries).

Sub-pathway: heme O from protoheme
Step 1 of 1: heme o synthase (EC 2.5.1.141). Genes: ctaB (nbrc107697_21200, A0A7I9UZ22)
  heme b + (2E,6E)-farnesyl diphosphate + H2O = Fe(II)-heme o + diphosphate [RHEA:28070]
